Tetrahydrobiopterin biosynthesis in Cavenderia fasciculata

Class: Cofactor biosynthesis. Proteins placed by automatic annotation (unreviewed entries).

Sub-pathway: tetrahydrobiopterin from 7,8-dihydroneopterin triphosphate
Step 1 of 3: 6-pyruvoyltetrahydropterin synthase (EC 4.2.3.12). Genes: ptsA (DFA_08941, F4Q547)
  7,8-dihydroneopterin 3'-triphosphate = 6-pyruvoyl-5,6,7,8-tetrahydropterin + triphosphate + H(+) [RHEA:22048]
